Organism: Secale cereale
Source: MapMan bin assignment (PLAZA 5.0)

Sensor protein (1):
GWHGASIY028347

Sensor protein (1):
GWHGASIY038884

Transcriptional coactivator (1):
GWHGASIY016104

MapMan bin: External stimuli response > temperature > sensing and signalling
Identifier: 26.4.1
Parent bin: External stimuli response > temperature
Child terms with annotated genes: External stimuli response > temperature > sensing and signalling > temperature sensor protein (CNGC2) (1); External stimuli response > temperature > sensing and signalling > temperature sensor protein (PHY-B) (1); External stimuli response > temperature > sensing and signalling > transcriptional coactivator (HEMERA) (1)
